Fatty acid metabolism in Melipona quadrifasciata

Class: Lipid metabolism. Proteins placed by automatic annotation (unreviewed entries).

Other members. Genes: WN51_02315 (A0A0M8ZWY6)
